Lipoprotein biosynthesis (diacylglyceryl transfer) in Alkalitalea saponilacus

Class: Protein modification. Proteins placed by automatic annotation (unreviewed entries).

Member: phosphatidylglycerol--prolipoprotein diacylglyceryl transferase (EC 2.5.1.145). Genes: lgt (SAMN03080601_01077, A0A1T5DDU4)
  L-cysteinyl-[prolipoprotein] + a 1,2-diacyl-sn-glycero-3-phospho-(1'-sn-glycerol) = an S-1,2-diacyl-sn-glyceryl-L-cysteinyl-[prolipoprotein] + sn-glycerol 1-phosphate + H(+) [RHEA:56712]
